# Temporomandibular Joint Osteoarthritis

Organism: Mus musculus
Source: Rat Genome Database disease ontology annotations
Evidence codes: ISO sequence orthology

A progressive, degenerative joint disease of the temporomandibular joint, resulting from biomechanical stress.

Genes annotated directly (11):
- Becn1 (beclin 1, autophagy related): ISO PMID:31007149
- Fas (Fas cell surface death receptor): ISO PMID:23934157
- Ddit3 (DNA-damage inducible transcript 3): ISO PMID:31007149
- Map1lc3b (microtubule-associated protein 1 light chain 3 beta): ISO PMID:31007149
- Atf6 (activating transcription factor 6): ISO PMID:31007149
- Ern1 (endoplasmic reticulum to nucleus signalling 1): ISO PMID:31007149
- Eif2ak3 (eukaryotic translation initiation factor 2 alpha kinase 3): ISO PMID:31007149
- Hspa5 (heat shock protein family A (Hsp70) member 5): ISO PMID:31007149
- Rps6 (ribosomal protein S6): ISO PMID:31007149
- Casp12 (caspase 12): ISO PMID:31007149
- Dll4 (delta like canonical Notch ligand 4): disease progression, ISO PMID:28147322

Identifier: DOID:9008022
Parent terms: is a osteoarthritis; is a Temporomandibular Joint Disorders
